Organism: Physcomitrium patens
Source: MapMan bin assignment (PLAZA 5.0)

Genes assigned to this bin (1):
- LOC112274581 ((DL)-glycerol-3-phosphatase 1, mitochondrial)

MapMan bin: Lipid metabolism > lipid degradation > glycerol metabolism > glycerol-3-phosphatase
Identifier: 5.7.4.1
Parent bin: Lipid metabolism > lipid degradation > glycerol metabolism
